Transport, Outer Membrane in Sulfitobacter pontiacus DSM 10014
Subsystem of EMBL GEMs Sulfitobacter pontiacus DSM 10014, a genome-scale metabolic model of Sulfitobacter pontiacus DSM 10014. It holds 16 reactions and 6 genes.
The model file names no subsystems; reactions are grouped by the subsystem or pathway that their identifiers have in BiGG, VMH, KEGG or MetaCyc, so a group may be only a fragment of its pathway.

reaction | equation | compartment | EC | gene rule | PMID
4-hydroxybenzaldehyde transport via diffusion (extracellular to periplasm) | 4-Hydroxybenzaldehyde [extracellular space] <=> 4-Hydroxybenzaldehyde [periplasm] | several | - | WP_009825127.1 or AB1495_RS03045 [WP_074634747_1] | -
4-Hydroxybenzoate transport (extracellular) | 4-Hydroxybenzoate [extracellular space] <=> 4-Hydroxybenzoate [periplasm] | several | - | WP_009825127.1 or AB1495_RS03045 [WP_074634747_1] | -
Arsenate transporter (extracellular to periplasm) | Arsenate [extracellular space] <=> Arsenate [periplasm] | several | - | WP_009825127.1 or AB1495_RS03045 [WP_074634747_1] | -
Benzaldehyde transport via diffusion (Extra-organism to periplasm) | Benzaldehyde [periplasm] <=> Benzaldehyde [extracellular space] | several | - | WP_009825127.1 or AB1495_RS03045 [WP_074634747_1] | -
Fe-enterobactin transport via ton system (extracellular) | Fe-enterobactin [extracellular space] + H+ [periplasm] => H+ [cytosol] + Fe-enterobactin [periplasm] | several | - | - | -
Guanine transport via diffusion (extracellular to periplasm) | Guanine [extracellular space] <=> Guanine [periplasm] | several | - | WP_009825127.1 or AB1495_RS03045 [WP_074634747_1] | -
4-hydroxyphenylacetate transport via diffusion (extracellular to periplasm) | 4-Hydroxyphenylacetate [extracellular space] <=> 4-Hydroxyphenylacetate [periplasm] | several | - | AB1495_RS01445 [WP_074634788_1] | -
KDO(2)-lipid IV A transport via vector (periplasm to extracellular) | KDO(2)-lipid IV(A) [periplasm] => KDO(2)-lipid IV(A) [extracellular space] | several | - | - | -
Oxalate:Formate antiporter (extracellular to periplasm) | Oxalate [extracellular space] <=> Oxalate [periplasm] | several | - | WP_009825127.1 or AB1495_RS03045 [WP_074634747_1] | -
Protoheme transport irreversible out via diffusion (periplasm to extracellular) | Protoheme [periplasm] => Protoheme [extracellular space] | several | - | - | -
Salmochelin S4 Fe III transport via ton system extracellular | H+ [periplasm] + Salmochelin-S4-Fe-III [extracellular space] => H+ [cytosol] + Salmochelin-S4-Fe-III [periplasm] | several | - | - | -
Toluene  outer membrane porin transport | Toluene [extracellular space] <=> Toluene [periplasm] | several | - | WP_009825127.1 or AB1495_RS03045 [WP_074634747_1] | -
Novobiocin transport via diffusion (extracellular to periplasm) | Novobiocin [extracellular space] <=> Novobiocin [periplasm] | several | - | none (spontaneous) | -
Novobiocin transport via TolC system | H+ [periplasm] + Novobiocin [periplasm] => H+ [cytosol] + Novobiocin [extracellular space] | several | - | AB1495_RS01795 [WP_074634601_1] and AB1495_RS16580 [WP_074636825_1] and AB1495_RS16585 [WP_074636827_1] | -
Rifampin transport via diffusion (extracellular to periplasm) | Rifampin [extracellular space] <=> Rifampin [periplasm] | several | - | none (spontaneous) | -
Rifampin transport via TolC system | H+ [periplasm] + Rifampin [periplasm] => H+ [cytosol] + Rifampin [extracellular space] | several | - | AB1495_RS01795 [WP_074634601_1] and AB1495_RS16580 [WP_074636825_1] and AB1495_RS16585 [WP_074636827_1] | -

Genes: WP_009825127.1, AB1495_RS03045, AB1495_RS01445, AB1495_RS01795, AB1495_RS16580, AB1495_RS16585